MapMan bin: Secondary metabolism
Species: Brassica oleracea
Database: MapMan bin assignment (PLAZA 5.0)
Identifier: 9
Child terms with annotated genes: Secondary metabolism > terpenoids (127); Secondary metabolism > phenolics (79); Secondary metabolism > betaines (3)

Secondary metabolism > terpenoids (127):
BolC1t00142H BolC1t00219H BolC1t00404H BolC1t00431H BolC1t01290H BolC1t01384H BolC1t02051H BolC1t02677H BolC1t04363H BolC1t04946H BolC1t05871H BolC2t06796H BolC2t07760H BolC2t08089H BolC2t08398H BolC2t09397H BolC2t10161H BolC2t10987H BolC2t11148H BolC2t11699H BolC2t11880H BolC2t12111H BolC2t12117H BolC3t13395H BolC3t13448H
BolC3t13962H BolC3t15605H BolC3t15838H BolC3t16294H BolC3t16970H BolC3t16971H BolC3t17375H BolC3t17376H BolC3t17380H BolC3t17459H BolC3t17835H BolC3t18164H BolC3t18648H BolC3t19406H BolC3t19948H BolC3t20233H BolC3t20499H BolC3t20502H BolC3t20850H BolC4t23960H BolC4t24164H BolC4t24515H BolC4t25395H BolC4t25731H BolC4t25740H
BolC4t25775H BolC4t25777H BolC4t26794H BolC4t26892H BolC5t29425H BolC5t29661H BolC5t30203H BolC5t31171H BolC5t31401H BolC5t33144H BolC5t33145H BolC5t33155H BolC5t33159H BolC5t33952H BolC5t33953H BolC5t34446H BolC5t34898H BolC5t35067H BolC6t37285H BolC6t37998H BolC6t38195H BolC6t40098H BolC6t40301H BolC6t40302H BolC7t40808H
BolC7t40999H BolC7t41883H BolC7t42232H BolC7t42992H BolC7t43056H BolC7t43684H BolC7t44002H BolC7t44010H BolC7t44017H BolC7t44417H BolC7t44883H BolC7t44884H BolC7t45037H BolC7t45246H BolC7t45578H BolC7t45580H BolC7t45936H BolC7t46498H BolC8t48013H BolC8t48109H BolC8t48268H BolC8t48396H BolC8t50554H BolC8t51468H BolC8t51517H
BolC8t51541H BolC8t51602H BolC8t51782H BolC8t52627H BolC9t53394H BolC9t53503H BolC9t53649H BolC9t53734H BolC9t53797H BolC9t54020H BolC9t54312H BolC9t54591H BolC9t54730H BolC9t54935H BolC9t54983H BolC9t55191H BolC9t55310H BolC9t55649H BolC9t55856H BolC9t56307H BolC9t57093H BolC9t57717H BolC9t58204H BolC9t58667H BolC9t58792H
BolC9t58831H BolC9t59375H

Secondary metabolism > phenolics (79):
- BolC6t36782H
- BolC3t20891H
- BolC1t00455H
- BolC9t59906H
- BolC8t50661H
- BolC9t55434H
- BolC4t27444H
- BolC4t22135H
- BolC3t15291H
- BolC1t01672H
- BolC2t12074H
- BolC3t17440H
- BolC6t35373H
- BolC8t49953H
- BolC8t47060H
- BolC3t14391H
- BolC8t50659H
- BolC5t30119H
- BolC9t53081H
- BolC9t59578H
- BolC9t59639H
- BolC5t31484H
- BolC8t46883H
- BolC6t38491H
- BolC6t36477H
- BolC3t18538H
- BolC2t11734H
- BolC2t12354H
- BolC2t08282H
- BolC3t13229H
- BolC1t03847H
- BolC8t50456H
- BolC1t00454H
- BolC4t22683H
- BolC7t45140H
- BolC9t59153H
- BolC5t34439H
- BolC7t41252H
- BolC3t20892H
- BolC3t14389H
- BolC4t27445H
- BolC1t00456H
- BolC8t52029H
- BolC8t50265H
- BolC2t11740H
- BolC8t46951H
- BolC2t06788H
- BolC4t24310H
- BolC6t37453H
- BolC9t53856H
- BolC4t25539H
- BolC6t38989H
- BolC5t30967H
- BolC2t11756H
- BolC6t35756H
- BolC7t45718H
- BolC4t28059H
- BolC4t23544H
- BolC6t40422H
- BolC6t36097H
- BolC7t46557H
- BolC3t21316H
- BolC6t35757H
- BolC3t20890H
- BolC3t18539H
- BolC2t07235H
- BolC4t27819H
- BolC5t32977H
- BolC8t47818H
- BolC2t06596H
- BolC3t17930H
- BolC7t44844H
- BolC5t32974H
- BolC4t26629H
- BolC3t14552H
- BolC6t37294H
- BolC8t51098H
- BolC2t06253H
- BolC4t27741H

Secondary metabolism > betaines (3):
- BolC7t46201H
- BolC3t18934H
- BolC6t38422H
